Dimethylallyl diphosphate biosynthesis in Streptomyces reniochalinae

Class: Isoprenoid biosynthesis. Proteins placed by automatic annotation (unreviewed entries).

Sub-pathway: dimethylallyl diphosphate from (2E)-4-hydroxy-3-methylbutenyl diphosphate
Step 1 of 1: 4-hydroxy-3-methylbut-2-enyl diphosphate reductase (EC 1.17.7.4). Genes: ispH (DQ392_06470, A0A367EX66)
  isopentenyl diphosphate + 2 oxidized [2Fe-2S]-[ferredoxin] + H2O = (2E)-4-hydroxy-3-methylbut-2-enyl diphosphate + 2 reduced [2Fe-2S]-[ferredoxin] + 2 H(+) [RHEA:24488]
  dimethylallyl diphosphate + 2 oxidized [2Fe-2S]-[ferredoxin] + H2O = (2E)-4-hydroxy-3-methylbut-2-enyl diphosphate + 2 reduced [2Fe-2S]-[ferredoxin] + 2 H(+) [RHEA:24825]

Sub-pathway: dimethylallyl diphosphate from isopentenyl diphosphate
Step 1 of 1: isopentenyl-diphosphate Delta-isomerase (EC 5.3.3.2). Genes: idi (DQ392_24715, A0A367EC62)
  isopentenyl diphosphate = dimethylallyl diphosphate [RHEA:23284]
